Folate transport and metabolism - Simplicispira suum
KEGG pathway simp04981
Organism: Simplicispira suum (Prokaryotes > Bacteria > Betaproteobacteria > Simplicispira)
Projected from a reference pathway through KEGG orthologs, so not all of it need apply to this organism.
Class: Organismal Systems > Digestive system

[Genes]
C6571_09815: 5-formyltetrahydrofolate cyclo-ligase [K01934; EC 6.3.3.2]
C6571_15235: dihydrofolate reductase [K00287; EC 1.5.1.3]
glyA (C6571_01165): serine hydroxymethyltransferase [K00600; EC 2.1.2.1]
C6571_15240: thymidylate synthase [K00560; EC 2.1.1.45]
metH (C6571_06505): methionine synthase [K00548; EC 2.1.1.13]
